# Coenzyme metabolism > NAD/NADP biosynthesis > Preiss-Handler salvage pathway > nicotinamidase (NIC)

Organism: Cenchrus purpureus
Source: MapMan bin assignment (PLAZA 5.0)

Genes assigned to this bin (11):
- GWHGAORA000603
- GWHGAORA000592
- GWHGAORA022187
- GWHGAORA000590
- GWHGAORA000842
- GWHGAORA024318
- GWHGAORA000591
- GWHGAORA059750
- GWHGAORA024348
- GWHGAORA062384
- GWHGAORA059731

Identifier: 7.9.2.1
Parent bin: Coenzyme metabolism > NAD/NADP biosynthesis > Preiss-Handler salvage pathway
